# Lipoic acid metabolism - Sporothrix schenckii
KEGG pathway ssck00785
Organism: Sporothrix schenckii (Eukaryotes > Fungi > Ascomycetes > Sordariomycetes)
Derived from the reference map by orthology, which does not show that the pathway is active here.
Class: Metabolism > Metabolism of cofactors and vitamins

## Pyruvate oxidation, pyruvate => acetyl-CoA (module M00307, complete in this genome)
Step 1: Pyruvate + Thiamin diphosphate => 2-(alpha-Hydroxyethyl)thiamine diphosphate. Pyruvate + Thiamin diphosphate <=> 2-(alpha-Hydroxyethyl)thiamine diphosphate + CO2 (R00014, EC 1.2.4.1). Catalysed by pyruvate dehydrogenase E1 component subunit alpha: SPSK_01733; pyruvate dehydrogenase E1 component subunit beta: SPSK_06320.
Step 2: 2-(alpha-Hydroxyethyl)thiamine diphosphate + Enzyme N6-(lipoyl)lysine <=> [Dihydrolipoyllysine-residue acetyltransferase] S-acetyldihydrolipoyllysine + Thiamin diphosphate (R03270, EC 1.2.4.1). Catalysed by pyruvate dehydrogenase E1 component subunit alpha: SPSK_01733; pyruvate dehydrogenase E1 component subunit beta: SPSK_06320.
Step 3: [Dihydrolipoyllysine-residue acetyltransferase] S-acetyldihydrolipoyllysine => Acetyl-CoA + Enzyme N6-(dihydrolipoyl)lysine. Acetyl-CoA + Enzyme N6-(dihydrolipoyl)lysine <=> CoA + [Dihydrolipoyllysine-residue acetyltransferase] S-acetyldihydrolipoyllysine (R02569, EC 2.3.1.12). Catalysed by pyruvate dehydrogenase E2 component (dihydrolipoyllysine-residue acetyltransferase): SPSK_07465.
* Alternative to steps 1-3: Pyruvate => Acetyl-CoA. Pyruvate + CoA + NAD+ <=> Acetyl-CoA + CO2 + NADH + H+ (R00209, EC 1.2.1.104). Catalysed by pyruvate dehydrogenase E1 component subunit alpha: SPSK_01733; pyruvate dehydrogenase E1 component subunit beta: SPSK_06320; dihydrolipoyl dehydrogenase: SPSK_00489; pyruvate dehydrogenase E2 component (dihydrolipoyllysine-residue acetyltransferase): SPSK_07465.
Step 4: Enzyme N6-(dihydrolipoyl)lysine <=> Enzyme N6-(lipoyl)lysine. Enzyme N6-(dihydrolipoyl)lysine + NAD+ <=> Enzyme N6-(lipoyl)lysine + NADH + H+ (R07618, EC 1.8.1.4). Catalysed by dihydrolipoyl dehydrogenase: SPSK_00489.

## Glycine cleavage system (module M00621, complete in this genome)
Step 1: Glycine + Lipoylprotein <=> [Protein]-S8-aminomethyldihydrolipoyllysine + CO2 (R03425, EC 1.4.4.2). Catalysed by glycine cleavage system P protein (glycine dehydrogenase): SPSK_02189.
Step 2: [Protein]-S8-aminomethyldihydrolipoyllysine + Tetrahydrofolate <=> Dihydrolipoylprotein + 5,10-Methylenetetrahydrofolate + Ammonia (R04125, EC 2.1.2.10). Catalysed by glycine cleavage system T protein (aminomethyltransferase): SPSK_00803.
Step 3: Dihydrolipoylprotein <=> Lipoylprotein. Dihydrolipoylprotein + NAD+ <=> Lipoylprotein + NADH + H+ (R03815, EC 1.8.1.4). Catalysed by dihydrolipoyl dehydrogenase: SPSK_00489.
Step 4: From the substrate of step 2: Glycine + Tetrahydrofolate => Ammonia + 5,10-Methylenetetrahydrofolate. Glycine + Tetrahydrofolate + NAD+ <=> 5,10-Methylenetetrahydrofolate + Ammonia + CO2 + NADH + H+ (R01221, EC 1.4.1.27). Catalysed by glycine cleavage system P protein (glycine dehydrogenase): SPSK_02189; dihydrolipoyl dehydrogenase: SPSK_00489; glycine cleavage system T protein (aminomethyltransferase): SPSK_00803; glycine cleavage system H protein: SPSK_08007.

## Lipoic acid biosynthesis, eukaryotes, octanoyl-ACP => dihydrolipoyl-H (module M00882, complete in this genome)
Step 1: Octanoyl-[acp] => [Glycine cleavage system H]-N6-octanoyl-L-lysine. Octanoyl-[acp] + Glycine cleavage system H <=> [Glycine cleavage system H]-N6-octanoyl-L-lysine + Acyl-carrier protein (R12428, EC 2.3.1.181). Catalysed by lipoyl(octanoyl) transferase 2: SPSK_04429.
Step 2: [Glycine cleavage system H]-N6-octanoyl-L-lysine => Dihydrolipoylprotein. [Glycine cleavage system H]-N6-octanoyl-L-lysine + [Fe-S] cluster scaffold protein carrying a [4Fe-4S]2+ cluster + 2 S-Adenosyl-L-methionine + 2 Reduced [2Fe-2S] ferredoxin + 8 H+ <=> Dihydrolipoylprotein + [Fe-S] cluster scaffold protein + 2 Hydrogen sulfide + 4 Fe2+ + 2 L-Methionine + 2 5'-Deoxyadenosine + 2 Oxidized [2Fe-2S] ferredoxin (R12424, EC 2.8.1.8). Catalysed by lipoyl synthase: SPSK_09284.

## Further reactions
* [Lipoyl-carrier protein E2]-N6-octanoyl-L-lysine => Enzyme N6-(dihydrolipoyl)lysine. [Lipoyl-carrier protein E2]-N6-octanoyl-L-lysine + [Fe-S] cluster scaffold protein carrying a [4Fe-4S]2+ cluster + 2 S-Adenosyl-L-methionine + 2 Reduced [2Fe-2S] ferredoxin + 8 H+ <=> Enzyme N6-(dihydrolipoyl)lysine + [Fe-S] cluster scaffold protein + 2 Hydrogen sulfide + 4 Fe2+ + 2 L-Methionine + 2 5'-Deoxyadenosine + 2 Oxidized [2Fe-2S] ferredoxin (R12423, EC 2.8.1.8). Catalysed by lipoyl synthase: SPSK_09284.
* Links Enzyme N6-(dihydrolipoyl)lysine + 2-Methylpropanoyl-CoA and [Dihydrolipoyllysine-residue (2-methylpropanoyl)transferase] S-(2-methylpropanoyl)dihydrolipoyllysine. 2-Methylpropanoyl-CoA + Enzyme N6-(dihydrolipoyl)lysine <=> CoA + [Dihydrolipoyllysine-residue (2-methylpropanoyl)transferase] S-(2-methylpropanoyl)dihydrolipoyllysine (R02662, EC 2.3.1.168). Catalysed by 2-oxoisovalerate dehydrogenase E2 component (dihydrolipoyl transacylase): SPSK_09017.
* Links Enzyme N6-(dihydrolipoyl)lysine + (S)-2-Methylbutanoyl-CoA and [Dihydrolipoyllysine-residue (2-methylpropanoyl)transferase] S-(2-methylbutanoyl)dihydrolipoyllysine. (S)-2-Methylbutanoyl-CoA + Enzyme N6-(dihydrolipoyl)lysine <=> CoA + [Dihydrolipoyllysine-residue (2-methylpropanoyl)transferase] S-(2-methylbutanoyl)dihydrolipoyllysine (R03174, EC 2.3.1.168). Catalysed by 2-oxoisovalerate dehydrogenase E2 component (dihydrolipoyl transacylase): SPSK_09017.
* Links Enzyme N6-(dihydrolipoyl)lysine + 3-Methylbutanoyl-CoA and [Dihydrolipoyllysine-residue (2-methylpropanoyl)transferase] S-(3-methylbutanoyl)dihydrolipoyllysine. 3-Methylbutanoyl-CoA + Enzyme N6-(dihydrolipoyl)lysine <=> CoA + [Dihydrolipoyllysine-residue (2-methylpropanoyl)transferase] S-(3-methylbutanoyl)dihydrolipoyllysine (R04097, EC 2.3.1.168). Catalysed by 2-oxoisovalerate dehydrogenase E2 component (dihydrolipoyl transacylase): SPSK_09017.
* 2-Oxoglutarate + Thiamin diphosphate => 3-Carboxy-1-hydroxypropyl-ThPP. 2-Oxoglutarate + Thiamin diphosphate <=> 3-Carboxy-1-hydroxypropyl-ThPP + CO2 (R00621, EC 1.2.4.2). Catalysed by 2-oxoglutarate dehydrogenase E1 component: SPSK_01410.
* 3-Carboxy-1-hydroxypropyl-ThPP + Enzyme N6-(lipoyl)lysine <=> [Dihydrolipoyllysine-residue succinyltransferase] S-succinyldihydrolipoyllysine + Thiamin diphosphate (R03316, EC 1.2.4.2). Catalysed by 2-oxoglutarate dehydrogenase E1 component: SPSK_01410.
* Links Thiamin diphosphate + 3-Methyl-2-oxobutanoic acid and 2-Methyl-1-hydroxypropyl-ThPP. 3-Methyl-2-oxobutanoic acid + Thiamin diphosphate <=> 2-Methyl-1-hydroxypropyl-ThPP + CO2 (R07599, EC 1.2.4.4). Catalysed by 2-oxoisovalerate dehydrogenase E1 component subunit alpha: SPSK_01178; 2-oxoisovalerate dehydrogenase E1 component subunit beta: SPSK_09224.
* Links 2-Methyl-1-hydroxypropyl-ThPP + Enzyme N6-(lipoyl)lysine and Thiamin diphosphate + [Dihydrolipoyllysine-residue (2-methylpropanoyl)transferase] S-(2-methylpropanoyl)dihydrolipoyllysine. 2-Methyl-1-hydroxypropyl-ThPP + Enzyme N6-(lipoyl)lysine <=> [Dihydrolipoyllysine-residue (2-methylpropanoyl)transferase] S-(2-methylpropanoyl)dihydrolipoyllysine + Thiamin diphosphate (R07600, EC 1.2.4.4). Catalysed by 2-oxoisovalerate dehydrogenase E1 component subunit alpha: SPSK_01178; 2-oxoisovalerate dehydrogenase E1 component subunit beta: SPSK_09224.
* Links Thiamin diphosphate + 4-Methyl-2-oxopentanoate and 3-Methyl-1-hydroxybutyl-ThPP. 4-Methyl-2-oxopentanoate + Thiamin diphosphate <=> 3-Methyl-1-hydroxybutyl-ThPP + CO2 (R07601, EC 1.2.4.4). Catalysed by 2-oxoisovalerate dehydrogenase E1 component subunit alpha: SPSK_01178; 2-oxoisovalerate dehydrogenase E1 component subunit beta: SPSK_09224.
* Links 3-Methyl-1-hydroxybutyl-ThPP + Enzyme N6-(lipoyl)lysine and Thiamin diphosphate + [Dihydrolipoyllysine-residue (2-methylpropanoyl)transferase] S-(3-methylbutanoyl)dihydrolipoyllysine. 3-Methyl-1-hydroxybutyl-ThPP + Enzyme N6-(lipoyl)lysine <=> [Dihydrolipoyllysine-residue (2-methylpropanoyl)transferase] S-(3-methylbutanoyl)dihydrolipoyllysine + Thiamin diphosphate (R07602, EC 1.2.4.4). Catalysed by 2-oxoisovalerate dehydrogenase E1 component subunit alpha: SPSK_01178; 2-oxoisovalerate dehydrogenase E1 component subunit beta: SPSK_09224.
* Links Thiamin diphosphate + (S)-3-Methyl-2-oxopentanoic acid and 2-Methyl-1-hydroxybutyl-ThPP. (S)-3-Methyl-2-oxopentanoic acid + Thiamin diphosphate <=> 2-Methyl-1-hydroxybutyl-ThPP + CO2 (R07603, EC 1.2.4.4). Catalysed by 2-oxoisovalerate dehydrogenase E1 component subunit alpha: SPSK_01178; 2-oxoisovalerate dehydrogenase E1 component subunit beta: SPSK_09224.
* Links 2-Methyl-1-hydroxybutyl-ThPP + Enzyme N6-(lipoyl)lysine and Thiamin diphosphate + [Dihydrolipoyllysine-residue (2-methylpropanoyl)transferase] S-(2-methylbutanoyl)dihydrolipoyllysine. 2-Methyl-1-hydroxybutyl-ThPP + Enzyme N6-(lipoyl)lysine <=> [Dihydrolipoyllysine-residue (2-methylpropanoyl)transferase] S-(2-methylbutanoyl)dihydrolipoyllysine + Thiamin diphosphate (R07604, EC 1.2.4.4). Catalysed by 2-oxoisovalerate dehydrogenase E1 component subunit alpha: SPSK_01178; 2-oxoisovalerate dehydrogenase E1 component subunit beta: SPSK_09224.
* [Dihydrolipoyllysine-residue succinyltransferase] S-glutaryldihydrolipoyllysine => Enzyme N6-(dihydrolipoyl)lysine + Glutaryl-CoA. Glutaryl-CoA + Enzyme N6-(dihydrolipoyl)lysine <=> CoA + [Dihydrolipoyllysine-residue succinyltransferase] S-glutaryldihydrolipoyllysine (R02571, EC 2.3.1.61). Catalysed by 2-oxoglutarate dehydrogenase E2 component (dihydrolipoamide succinyltransferase): SPSK_00516.
* [Dihydrolipoyllysine-residue succinyltransferase] S-succinyldihydrolipoyllysine => Succinyl-CoA + Enzyme N6-(dihydrolipoyl)lysine. Succinyl-CoA + Enzyme N6-(dihydrolipoyl)lysine <=> CoA + [Dihydrolipoyllysine-residue succinyltransferase] S-succinyldihydrolipoyllysine (R02570, EC 2.3.1.61). Catalysed by 2-oxoglutarate dehydrogenase E2 component (dihydrolipoamide succinyltransferase): SPSK_00516.

## Modules complete in this genome
* Glycine cleavage system (M00621)
* Pyruvate oxidation, pyruvate => acetyl-CoA (M00307)
* Lipoic acid biosynthesis, eukaryotes, octanoyl-ACP => dihydrolipoyl-H (M00882)
